A KEGG organism pathway
Organism: Nannospalax galili (Upper Galilee mountains blind mole rat) (Eukaryotes > Animals > Mammals > Rodents)
Genes are placed on KEGG's reference pathway by orthology. The organism may not use every step.

Interactions and regulation (reference wiring, genes placed by orthology):
  103726091 [IGH]/103751925 [IGH] activates Lyn.
  Lyn phosphorylates Cd79a, Cd79b, Btk, Syk and Cd19.
  Lyn activates Dapp1 by phosphorylation.
  Lyn activates Bank1.
  Syk phosphorylates Blnk and Plcg2/103725694 [PLCG2].
  Syk activates Pik3ap1 by phosphorylation.
  Blnk binds Btk and Grb2.
  Btk phosphorylates Plcg2/103725694 [PLCG2].
  Plcg2/103725694 [PLCG2] binds Blnk.
  Plcg2/103725694 [PLCG2] is linked to Rasgrp3 and Prkcb via Diacylglycerol.
  Plcg2/103725694 [PLCG2] activates D-myo-Inositol 1,4,5-trisphosphate.
  Prkcb activates Card11 by phosphorylation.
  Rasgrp3 activates Hras/Kras/Nras.
  Hras/Kras/Nras acts indirectly on Fos/Jun.
  Hras/Kras/Nras activates Raf1.
  Raf1 activates Map2k1/Map2k2 by phosphorylation.
  Map2k1/Map2k2 activates Mapk3/Mapk1 by phosphorylation.
  Mapk3/Mapk1 activates Fos/Jun by phosphorylation.
  Grb2 binds Sos2/Sos1.
  Sos2/Sos1 activates Rasgrp3.
  Pik3ap1 binds Pik3cd group (Pik3cd, Pik3ca, Pik3cb, Pik3r2, Pik3r3, Pik3r1).
  Pik3cd group is linked to Akt3/Akt2/Akt1 via Phosphatidylinositol-3,4,5-trisphosphate.
  Akt3/Akt2/Akt1 inhibits Gsk3b by phosphorylation.
  Akt3/Akt2/Akt1 phosphorylates the complex of Ikbkb + Ikbkg + Chuk.
  Dapp1 activates Rac1/Rac2.
  Bank1 binds Plcg2/103725694 [PLCG2].
  Cd19 activates Pik3cd group and Vav3 group (Vav3, Vav1, Vav2, 103745151 [VAV]).
  Ptpn6 binds 103729717 [LILR], Cd22 and Cd72.
  Ptpn6 inhibits Btk and Syk by dephosphorylation.
  Blk binds Bank1.
  Blk activates Plcg2/103725694 [PLCG2] by phosphorylation.
  Vav3 group binds Blnk.
  Vav3 group activates Rac1/Rac2.
  Calcium cation activates Ppp3ca group (Ppp3ca, Ppp3cb, Ppp3cc, Ppp3r1, Ppp3r2).
  Ppp3ca group dephosphorylates Nfatc2/Nfatc1/Nfatc3.
  Inpp5d/Inppl1 binds Fcgr2b.
  Inpp5d/Inppl1 inhibits Phosphatidylinositol-3,4,5-trisphosphate by dephosphorylation.
  The complex of Malt1 + Bcl10 + Card11 activates Ikbkg by ubiquitination.
  Ikbkb phosphorylates Nfkbib/Nfkbia/Nfkbie.
  Nfkbib/Nfkbia/Nfkbie dissociates from Nfkb1/Rela.

Genes:
  Pik3cd (103733121): phosphatidylinositol-4,5-bisphosphate 3-kinase catalytic subunit delta [K00922; EC 2.7.1.153]
  Pik3ca (103738596): phosphatidylinositol-4,5-bisphosphate 3-kinase catalytic subunit alpha [K00922; EC 2.7.1.153]
  Pik3cb (103742946): phosphatidylinositol-4,5-bisphosphate 3-kinase catalytic subunit beta [K00922; EC 2.7.1.153]
  Nfkb1 (103728077): nuclear factor kappa B subunit 1 [K02580]
  Nfkbib (103750726): NFKB inhibitor beta [K02581]
  Pik3r2 (103726879): phosphoinositide-3-kinase regulatory subunit 2 [K02649]
  Pik3r3 (103730305): phosphoinositide-3-kinase regulatory subunit 3 [K02649]
  Pik3r1 (103738715): phosphoinositide-3-kinase regulatory subunit 1 [K02649]
  Hras (103751075): HRas proto-oncogene, GTPase [K02833]
  Gsk3b (103741948): glycogen synthase kinase 3 beta [K03083; EC 2.7.11.26]
  Inpp5d (103738235): inositol polyphosphate-5-phosphatase D [K03084; EC 3.1.3.86]
  Sos2 (103731514): SOS Ras/Rho guanine nucleotide exchange factor 2 [K03099]
  Sos1 (103743944): SOS Ras/Rac guanine nucleotide exchange factor 1 [K03099]
  103727020: complement receptor type 2 [K04012]
  Ppp3ca (103728037): protein phosphatase 3 catalytic subunit alpha [K04348; EC 3.1.3.16]
  Ppp3cb (103736944): protein phosphatase 3 catalytic subunit beta [K04348; EC 3.1.3.16]
  Ppp3cc (103747869): protein phosphatase 3 catalytic subunit gamma [K04348; EC 3.1.3.16]
  Grb2 (103732729): growth factor receptor bound protein 2 [K04364]
  Raf1 (103751450): Raf-1 proto-oncogene, serine/threonine kinase [K04366; EC 2.7.11.1]
  Map2k1 (103736801): mitogen-activated protein kinase kinase 1 [K04368; EC 2.7.12.2]
  Map2k2 (103737276): mitogen-activated protein kinase kinase 2 [K04369; EC 2.7.12.2]
  Mapk3 (103726390): mitogen-activated protein kinase 3 [K04371; EC 2.7.11.24]
  Mapk1 (103741442): mitogen-activated protein kinase 1 [K04371; EC 2.7.11.24]
  Fos (103747342): Fos proto-oncogene, AP-1 transcription factor subunit [K04379]
  Rac1 (103726484): ras-related C3 botulinum toxin substrate 1 (rho family, small GTP binding protein Rac1) [K04392]
  Nfatc1 (103748128): nuclear factor of activated T-cells 1 [K04446]
  Jun (103737138): Jun proto-oncogene, AP-1 transcription factor subunit [K04448]
  Akt3 (103746884): AKT serine/threonine kinase 3 [K04456; EC 2.7.11.1]
  Akt2 (103750757): AKT serine/threonine kinase 2 [K04456; EC 2.7.11.1]
  Akt1 (103752536): AKT serine/threonine kinase 1 [K04456; EC 2.7.11.1]
  Chuk (103743976): conserved helix-loop-helix ubiquitous kinase [K04467; EC 2.7.11.10]
  Nfkbia (103734016): NFKB inhibitor alpha [K04734]
  Rela (103724994): RELA proto-oncogene, NF-kB subunit [K04735]
  Ptpn6 (103727492): protein tyrosine phosphatase, non-receptor type 6 [K05697; EC 3.1.3.48]
  Vav3 (103730717): vav guanine nucleotide exchange factor 3 [K05730]
  Vav1 (103737178): vav guanine nucleotide exchange factor 1 [K05730]
  Vav2 (103742820): vav guanine nucleotide exchange factor 2 [K05730]
  103745151: guanine nucleotide exchange factor VAV [K05730]
  Lyn (103734185): LYN proto-oncogene, Src family tyrosine kinase [K05854; EC 2.7.10.2]
  Syk (103745419): spleen associated tyrosine kinase [K05855; EC 2.7.10.2]
  103725694: 1-phosphatidylinositol 4,5-bisphosphate phosphodiesterase gamma-2-like [K05859; EC 3.1.4.11]
  Plcg2 (103748739): 1-phosphatidylinositol 4,5-bisphosphate phosphodiesterase gamma-2 [K05859; EC 3.1.4.11]
  Nfkbie (103730765): NFKB inhibitor epsilon [K05872]
  Ppp3r1 (103734750): protein phosphatase 3 regulatory subunit B, alpha [K06268]
  Ppp3r2 (103749104): calcineurin subunit B type 2 [K06268]
  Cd19 (103726409): B-lymphocyte antigen CD19 [K06465]
  Cd22 (103729962): CD22 antigen [K06467]
  Cd72 (103741604): CD72 antigen [K06504]
  Cd79a (103744612): CD79A antigen [K06506]
  Cd79b (103744747): CD79B antigen [K06507]
  Cd81 (103738982): CD81 molecule [K06508]
  103729717: leukocyte immunoglobulin-like receptor subfamily A member 6 [K06512]
  103726091: putative V-set and immunoglobulin domain-containing-like protein IGHV4OR15-8 [K06856]
  103751925: putative V-set and immunoglobulin domain-containing-like protein IGHV4OR15-8 [K06856]
  Ikbkb (103726621): inhibitor of nuclear factor kappa B kinase subunit beta [K07209; EC 2.7.11.10]
  Ikbkg (103731232): inhibitor of nuclear factor kappa B kinase subunit gamma [K07210]
  Card11 (103748714): caspase recruitment domain family member 11 [K07367]
  Bcl10 (103728107): B-cell CLL/lymphoma 10 [K07368]
  Malt1 (103751814): MALT1 paracaspase [K07369; EC 3.4.22.-]
  Btk (103746197): Bruton tyrosine kinase [K07370; EC 2.7.10.2]
  Blnk (103733215): B-cell linker protein [K07371]
  Kras (103736717): KRAS proto-oncogene, GTPase [K07827]
  Nras (103734938): neuroblastoma RAS viral oncogene homolog [K07828]
  Rac2 (103748617): ras-related C3 botulinum toxin substrate 2 (rho family, small GTP binding protein Rac2) [K07860]
  Blk (103730016): BLK proto-oncogene, Src family tyrosine kinase [K08890; EC 2.7.10.2]
  Dapp1 (103728044): dual adapter for phosphotyrosine and 3-phosphotyrosine and 3-phosphoinositide [K12229]
  Pik3ap1 (103733209): phosphoinositide 3-kinase adapter protein 1 [K12230]
  Rasgrp3 (103746759): RAS guanyl releasing protein 3 [K12362]
  Fcgr2b (103746773): Fc fragment of IgG receptor IIb [K12560]
  Inppl1 (103750804): inositol polyphosphate phosphatase like 1 [K15909; EC 3.1.3.86]
  Nfatc2 (103735763): nuclear factor of activated T-cells 2 [K17332]
  Nfatc3 (103734978): nuclear factor of activated T-cells 3 [K17333]
  Prkcb (103746928): protein kinase C beta [K19662; EC 2.7.11.13]
  103751065: interferon-induced transmembrane protein 3-like [K19831]
  Bank1 (103728078): B-cell scaffold protein with ankyrin repeats [K26239]

This pathway is B cell receptor signaling pathway - Nannospalax galili (Upper Galilee mountains blind mole rat).
KEGG pathway ngi04662
Class: Organismal Systems > Immune system
